Organism: Ruegeria marisrubri. Proteins placed by automatic annotation (unreviewed entries).

Sub-pathway: AMP from ADP
Step 1 of 1: adenylate kinase (EC 2.7.4.3). Genes: adk (AVO45_17020, A0A0X3UAU2), adk (AVO45_02100, A0A101CYR2)
  AMP + ATP = 2 ADP [RHEA:12973]

Sub-pathway: AMP from adenine
Step 1 of 1: adenine phosphoribosyltransferase (EC 2.4.2.7). Genes: apt (AVO45_05295, A0A0X3TXP0)
  AMP + diphosphate = 5-phospho-alpha-D-ribose 1-diphosphate + adenine [RHEA:16609]

Pathway: AMP biosynthesis via salvage pathway (purine metabolism) in Ruegeria marisrubri.
